Protein biosynthesis > ribosome biogenesis > large ribosomal subunit (LSU) > LSU processome > 60S ribosomal subunit cytoplasmic maturation > maturation factor (Sdo1)
Anthoceros agrestis, MapMan bin assignment (PLAZA 5.0)

Identifier: 17.1.2.2.3.5
Parent bin: Protein biosynthesis > ribosome biogenesis > large ribosomal subunit (LSU) > LSU processome > 60S ribosomal subunit cytoplasmic maturation

Genes assigned to this bin (1):
- AagrBONN_evm.TU.Sc2ySwM_117.3544
